Organism: Microbispora cellulosiformans. Proteins placed by automatic annotation (unreviewed entries).

Member: coproporphyrinogen III oxidase (coproporphyrin-forming) (EC 1.3.3.15). Genes: hemG (F5972_05760, A0A5J5K8T6)
  coproporphyrinogen III + 3 O2 = coproporphyrin III + 3 H2O2 [RHEA:43436]
Member: coproporphyrin ferrochelatase (EC 4.99.1.9). Genes: cpfC (F5972_06250, A0A5J5K7S8)
  Fe-coproporphyrin III + 2 H(+) = coproporphyrin III + Fe(2+) [RHEA:49572]

Pathway: protoheme biosynthesis (porphyrin-containing compound metabolism) in Microbispora cellulosiformans.
